Csa16g007510 targets
Camelina sativa, PlantRegMap

Method: promoter motif matches that lie in conserved elements or pass the FunTFBS conservation filter

Targets with a functional binding site (FunTFBS) (1423):
Csa07g010560, Csa15g011080, Csa02g076690, Csa03g024370, Csa20g068960, Csa10g049700, Csa02g075410, Csa18g010580, Csa03g058940, Csa09g007170, Csa15g023890, Csa05g011410, Csa18g034730, Csa02g062860, Csa03g018830, Csa18g037950, Csa15g023990, Csa18g040630, Csa09g090400, Csa00666s050, Csa09g078520, Csa13g047060, Csa13g010150, Csa16g055170, Csa16g045150,
Csa13g057400, Csa06g048300, Csa11g101500, Csa13g025790, Csa11g102310, Csa06g047780, Csa15g050300, Csa11g093850, Csa09g051150, Csa07g058420, Csa07g062220, Csa08g047250, Csa13g013980, Csa06g033020, Csa16g022880, Csa06g043960, Csa11g027820, Csa01g030790, Csa15g063210, Csa18g009420, Csa13g056540, Csa16g049320, Csa07g013610, Csa18g039910, Csa10g012370,
Csa15g052690, Csa00441s200, Csa04g044660, Csa05g089520, Csa07g043090, Csa10g032590, Csa19g016890, Csa06g029730, Csa19g028370, Csa12g045500, Csa13g052820, Csa20g003500, Csa16g043080, Csa11g025950, Csa09g059320, Csa12g053770, Csa19g007290, Csa10g009660, Csa14g035150, Csa09g061080, Csa19g020700, Csa04g049680, Csa05g007100, Csa16g048190, Csa06g002230,
Csa03g037690, Csa17g003920, Csa03g037490, Csa04g002880, Csa03g050840, Csa19g023020, Csa03g029230, Csa01g043920, Csa19g040950, Csa03g017790, Csa11g041240, Csa05g088820, Csa11g030610, Csa16g047690, Csa17g003620, Csa03g062520, Csa18g031690, Csa19g011870, Csa04g028540, Csa06g006280, Csa06g007370, Csa16g046910, Csa18g036090, Csa07g012480, Csa19g015560,
Csa17g025920, Csa13g053940, Csa14g038170, Csa09g092730, Csa06g029110, Csa08g022850, Csa15g026450, Csa14g018910, Csa13g021380, Csa02g058410, Csa09g059010, Csa06g030730, Csa03g029300, Csa02g074000, Csa07g052540, Csa04g066030, Csa20g038990, Csa14g069150, Csa07g038510, Csa17g021760, Csa16g007270, Csa16g037960, Csa11g032400, Csa01g008320, Csa13g039130,
Csa03g020170, Csa03g017590, Csa19g017030, Csa14g017950, Csa02g075850, Csa17g095830, Csa19g049260, Csa01g008820, Csa15g021290, Csa06g052680, Csa12g004640, Csa05g014600, Csa09g050380, Csa03g024870, Csa07g003970, Csa13g022900, Csa15g011290, Csa09g095260, Csa10g007240, Csa16g050120, Csa03g023790, Csa12g069770, Csa08g050410, Csa04g047810, Csa05g002430,
Csa18g002130, Csa15g008140, Csa02g069960, Csa11g082610, Csa09g068760, Csa08g010040, Csa09g048740, Csa08g058810, Csa15g008760, Csa11g080010, Csa20g038000, Csa18g020350, Csa03g061460, Csa10g012930, Csa19g005600, Csa01g013940, Csa15g011300, Csa01g019430, Csa11g101390, Csa14g069220, Csa03g014640, Csa09g051560, Csa14g032720, Csa15g074340, Csa08g057810,
Csa15g024870, Csa16g031540, Csa12g013510, Csa17g008180, Csa01g009150, Csa02g004520, Csa19g016880, Csa15g010100, Csa10g029530, Csa19g017020, Csa15g026850, Csa14g060230, Csa11g102800, Csa12g017060, Csa12g053650, Csa15g083950, Csa04g002300, Csa01g013500, Csa07g050220, Csa09g009870, Csa05g021380, Csa16g015220, Csa17g001480, Csa08g001080, Csa16g035980,
Csa15g045780, Csa08g050180, Csa03g031020, Csa01g035310, Csa11g031070, Csa20g008250, Csa19g001030, Csa01g006370, Csa05g034500, Csa14g007990, Csa09g067610, Csa11g093570, Csa12g003120, Csa17g021120, Csa01g043840, Csa16g051000, Csa16g007280, Csa05g037000, Csa20g012560, Csa12g046790, Csa18g030160, Csa01g013920, Csa11g030690, Csa12g049690, Csa03g055410,
Csa07g051840, Csa11g088990, Csa19g015570, Csa09g050050, Csa05g007110, Csa04g053270, Csa12g028060, Csa12g009580, Csa10g008880, Csa02g001120, Csa19g002560, Csa07g046800, Csa07g046640, Csa09g075350, Csa13g011810, Csa10g008150, Csa04g049140, Csa03g021830, Csa14g030860, Csa12g057050, Csa14g036880, Csa05g014610, Csa01g021730, Csa19g056230, Csa10g046660,
Csa07g048450, Csa14g021380, Csa04g037790, Csa07g062630, Csa16g030410, Csa14g034530, Csa17g078700, Csa05g034540, Csa18g034310, Csa06g046850, Csa20g005600, Csa06g031190, Csa13g054030, Csa04g036130, Csa08g010810, Csa03g028370, Csa09g083900, Csa15g078070, Csa19g011020, Csa19g058080, Csa10g016620, Csa10g004510, Csa13g055940, Csa08g049780, Csa20g008390,
Csa03g059170, Csa11g033410, Csa04g056030, Csa07g040420, Csa03g030810, Csa19g029020, Csa09g062320, Csa16g003490, Csa08g058600, Csa03g018410, Csa11g012590, Csa11g001030, Csa04g042980, Csa01g036360, Csa07g061470, Csa08g010990, Csa10g007440, Csa03g030170, Csa05g076250, Csa02g029580, Csa17g071080, Csa09g076060, Csa16g003570, Csa06g033030, Csa01g019080,
Csa09g080830, Csa13g053040, Csa06g027250, SDRB, Csa05g012130, Csa14g004540, Csa01g038430, Csa14g036480, Csa05g009880, Csa04g011880, Csa04g037500, Csa01g035980, Csa04g011440, Csa03g009650, Csa18g018810, Csa09g011280, Csa12g049770, Csa20g011500, Csa13g003090, Csa10g028440, Csa06g037680, Csa16g003990, Csa07g052500, Csa19g010760, Csa14g049460,
Csa14g025320, Csa16g027980, Csa11g011510, Csa15g006010, Csa02g072080, Csa04g026030, Csa07g011740, Csa19g037860, Csa14g030850, Csa03g027360, Csa15g011060, Csa09g051570, Csa14g001950, Csa16g041360, Csa06g025820, Csa11g033870, Csa06g053420, Csa11g009440, Csa14g003070, Csa01g002130, Csa19g004650, Csa08g003150, Csa03g036910, Csa03g053790, Csa14g059830,
Csa15g050290, Csa03g010450, Csa05g038150, Csa06g002780, Csa19g005350, Csa06g034380, Csa16g052120, Csa13g003700, Csa17g011260, Csa20g006920, Csa13g016560, Csa17g053050, Csa16g051670, Csa01g021190, Csa14g069100, Csa01g011600, Csa11g018090, Csa07g037300, Csa10g008550, Csa19g010750, Csa08g001070, Csa05g092050, Csa17g035590, Csa15g071530, Csa20g025490,
Csa17g054270, Csa02g043080, Csa17g071620, Csa17g014730, Csa19g006190, Csa19g016710, Csa08g053820, Csa13g021930, Csa03g037180, Csa15g002430, Csa11g005060, Csa11g102700, Csa11g085280, Csa20g024340, Csa12g004330, Csa02g043520, Csa13g016220, Csa05g083390, Csa04g028640, Csa08g013750, Csa17g034850, Csa03g001310, Csa19g005150, Csa11g078480, Csa07g052290,
Csa19g025290, Csa11g020510, Csa16g034240, Csa14g035770, Csa12g011470, Csa12g042460, Csa15g060810, Csa02g008000, Csa19g029030, Csa19g036820, Csa18g034340, Csa16g001830, Csa03g032390, Csa19g005850, Csa11g099920, Csa19g024480, Csa01g025600, Csa07g064130, Csa16g043500, Csa19g033540, Csa11g104050, Csa12g053780, Csa04g019730, Csa14g006160, Csa07g038940,
Csa15g075560, Csa18g039380, Csa02g062100, Csa06g002940, Csa19g015980, Csa04g034080, Csa04g045140, Csa14g041760, Csa11g076990, Csa15g018980, Csa10g033050, Csa15g014450, Csa19g008510, Csa07g016760, Csa09g080270, Csa20g077540, Csa01g002780, Csa20g025730, Csa02g067670, Csa13g048480, Csa13g016250, Csa04g044650, Csa02g032100, Csa06g026370, Csa18g040300,
Csa07g035760, Csa17g020090, Csa03g009990, Csa15g002250, Csa19g026630, Csa06g037670, Csa16g052130, Csa20g002880, Csa14g034520, Csa04g030800, Csa07g012530, Csa14g024960, Csa11g098830, Csa07g001760, Csa10g009430, Csa05g091590, Csa17g094490, Csa06g021490, Csa07g011970, Csa03g010460, Csa18g031630, Csa03g015380, Csa13g001810, Csa13g013460, Csa15g005600,
Csa19g031360, Csa04g036870, Csa03g021510, Csa15g003750, Csa13g012150, Csa11g091700, Csa14g042540, Csa12g068240, Csa17g084460, Csa11g034310, Csa16g043840, Csa03g037170, Csa17g035580, Csa06g043580, Csa10g012120, Csa07g060080, Csa14g044250, Csa15g006020, Csa09g068920, Csa12g078250, Csa03g061830, Csa06g051080, Csa02g001940, Csa02g075130, Csa05g049760,
Csa08g057260, Csa16g044770, Csa13g023110, Csa06g021510, Csa19g021970, Csa03g034970, Csa20g048800, Csa04g034090, Csa08g050540, Csa12g012990, Csa14g042840, Csa11g015950, Csa05g092800, Csa17g095820, Csa05g006250, Csa19g013230, Csa05g002070, Csa15g010760, Csa06g041280, Csa13g016230, Csa11g053380, Csa06g023130, Csa11g011590, Csa06g026500, Csa05g017340,
Csa11g041250, Csa10g009940, Csa14g036570, Csa19g021700, Csa07g057070, Csa12g057630, Csa01g032460, Csa16g012160, Csa18g031570, Csa12g075160, Csa08g060460, Csa08g058800, Csa11g070320, Csa07g007860, Csa09g052970, Csa06g016810, Csa13g037860, Csa17g034610, Csa08g015460, Csa05g094370, Csa13g022910, Csa19g013310, Csa01g039610, Csa11g019380, Csa16g055130,
Csa13g002700, Csa05g003520, Csa06g037980, Csa02g067530, Csa04g055190, Csa20g015980, Csa06g053250, Csa17g040790, Csa07g061460, Csa06g021500, Csa20g008030, Csa20g032930, Csa15g058680, Csa18g040240, Csa06g020380, Csa06g022730, Csa10g012750, Csa09g064190, Csa15g056810, Csa16g050750, Csa06g052670, Csa10g018790, Csa03g015020, Csa01g008070, Csa20g058650,
Csa01g030970, Csa12g033930, Csa09g039360, Csa04g053230, Csa09g008790, Csa01g044530, Csa07g035800, Csa04g062350, Csa04g002340, Csa01g010470, Csa11g084900, Csa17g067000, Csa01g006910, Csa13g006980, Csa06g037520, Csa20g026870, Csa04g063340, Csa19g050750, Csa13g055900, Csa07g008870, Csa05g034530, Csa10g027790, Csa10g040660, Csa06g050510, Csa03g017480,
Csa11g100380, Csa20g051570, Csa09g078470, Csa16g037710, Csa02g065450, Csa07g058270, Csa08g005810, Csa11g006940, Csa07g001750, Csa18g038920, Csa13g011270, Csa15g075610, Csa12g003760, Csa18g020820, Csa15g002200, Csa11g008910, Csa06g015280, Csa00474s100, Csa04g028630, Csa17g021430, Csa11g018390, Csa14g002900, Csa14g022010, Csa01g030480, Csa08g054140,
Csa04g054790, Csa11g003780, Csa03g048600, Csa08g023090, Csa02g032220, Csa14g002780, Csa09g078940, Csa14g036790, Csa06g052220, Csa07g050210, Csa10g007870, Csa18g026660, Csa07g062640, Csa20g021530, Csa02g070870, Csa02g006130, Csa11g081460, Csa12g017410, Csa03g030180, Csa01g020360, Csa19g014120, Csa03g006240, Csa05g085820, Csa03g025410, Csa03g055520,
Csa10g024660, Csa01g002790, Csa13g002730, Csa06g030220, Csa08g053670, Csa00669s050, Csa01g022150, Csa04g033740, Csa13g002690, Csa17g043100, Csa07g053100, Csa17g003760, Csa03g028450, Csa05g002130, Csa14g064780, Csa20g055630, Csa17g072720, Csa07g017500, Csa19g001040, Csa20g020980, Csa08g037360, Csa13g028260, Csa14g022220, Csa06g044820, Csa09g003010,
Csa07g060090, Csa03g047110, Csa20g082180, Csa05g003050, Csa14g007610, Csa13g030380, Csa17g021260, Csa17g043600, Csa16g037770, Csa06g030440, Csa13g025800, Csa15g076840, Csa06g050660, Csa16g003550, Csa01g044150, Csa11g100410, Csa13g008110, Csa04g063330, Csa17g005230, Csa01g004770, Csa04g044600, Csa17g055770, Csa17g022220, Csa10g009720, Csa19g036530,
Csa09g086730, Csa05g018540, Csa05g007330, Csa07g002670, Csa01g042370, Csa04g052500, Csa13g007680, Csa12g069750, Csa07g005090, Csa12g060080, Csa05g008900, Csa09g097550, Csa10g040370, Csa15g001750, Csa08g049800, Csa18g040730, Csa04g035830, Csa06g012630, Csa08g018190, Csa09g071200, Csa12g016290, Csa05g034170, Csa01g012520, Csa05g018780, Csa04g011450,
Csa11g090740, Csa12g040570, Csa07g060390, Csa15g017500, Csa02g026590, Csa09g071710, Csa01g013790, Csa03g009640, Csa14g005150, Csa01g010370, Csa13g025150, Csa16g050680, Csa08g055090, Csa14g006100, Csa10g016680, Csa17g021590, Csa13g025750, Csa05g023030, Csa18g003380, Csa15g038110, Csa07g033920, Csa13g013470, Csa11g064160, Csa17g049980, Csa19g052230,
Csa08g056270, Csa18g039440, Csa05g009330, Csa18g042400, Csa15g071930, Csa13g017260, Csa06g033960, Csa13g002720, Csa13g007210, Csa04g042920, Csa06g049310, Csa07g015350, Csa16g007720, Csa16g057070, Csa19g013300, Csa17g042140, Csa01g002340, Csa04g061940, Csa04g042900, Csa09g084000, Csa19g012830, Csa06g016750, Csa10g008630, Csa03g004480, Csa01g010460,
Csa17g025310, Csa16g003410, Csa06g029090, Csa02g065480, Csa01g044830, Csa11g102390, Csa12g045540, Csa11g017880, Csa20g057100, Csa12g029760, Csa06g031230, Csa10g012760, Csa02g068110, Csa18g021940, Csa12g030140, Csa06g043250, Csa13g002710, Csa08g050560, Csa04g016720, Csa11g008780, Csa17g019050, Csa05g018470, Csa11g041260, Csa18g014300, Csa01g035180,
Csa07g015360, Csa11g094810, Csa15g020340, Csa01g011810, Csa14g043390, Csa16g052010, Csa06g038530, Csa14g027440, Csa07g003290, Csa08g006970, Csa19g014610, Csa06g026200, Csa01g016690, Csa00506s190, Csa14g020130, Csa15g006220, Csa14g018790, Csa07g004530, Csa19g024890, Csa07g036720, Csa14g042440, Csa19g043650, Csa10g002930, Csa06g024230, Csa15g014190,
Csa11g099490, Csa16g037820, Csa04g053970, Csa14g017360, Csa16g012470, Csa04g002320, Csa08g063520, Csa11g084630, Csa19g013110, Csa19g013950, Csa10g039900, Csa16g032030, Csa19g048330, Csa20g082170, Csa12g017980, Csa01g034870, Csa13g010110, Csa14g042850, Csa14g013710, Csa00639s070, Csa18g036970, Csa14g043230, Csa13g036320, Csa12g025830, Csa10g044980,
Csa01g004870, Csa19g016040, Csa03g061470, Csa17g026360, Csa15g010970, Csa10g030040, Csa17g042180, Csa16g036160, Csa07g046790, Csa06g023030, Csa16g001820, Csa12g079760, Csa04g009400, Csa06g038310, Csa17g021140, Csa11g074710, Csa04g062580, Csa13g028410, Csa08g010250, Csa08g060080, Csa01g008060, Csa12g015950, SOX, Csa04g037640, Csa05g014260,
Csa05g083140, Csa17g008120, Csa16g043070, Csa07g057260, Csa18g034070, Csa11g024250, Csa10g017230, Csa11g020870, Csa20g003750, Csa01g019540, Csa16g004410, Csa17g053060, Csa20g038180, Csa11g064010, Csa01g035770, Csa19g024810, Csa17g078690, Csa04g002260, Csa04g040720, Csa16g035420, Csa03g051450, Csa01g044950, Csa11g015940, Csa13g054270, Csa13g055470,
Csa18g033230, Csa10g011510, Csa09g078020, Csa05g017290, Csa20g034710, Csa11g053850, Csa04g009960, Csa02g071740, Csa15g005760, Csa11g009660, Csa03g030000, Csa13g008160, Csa02g072070, Csa08g005720, Csa17g008170, Csa00441s170, Csa14g015680, Csa08g061710, Csa14g014000, Csa05g002250, Csa12g029400, Csa10g045450, Csa09g003020, Csa18g022860, Csa14g064390,
Csa11g093580, Csa11g018790, Csa01g006520, Csa11g091160, Csa01g044850, Csa04g041870, Csa05g005520, Csa01g012510, Csa03g037530, Csa07g011240, Csa07g052490, Csa02g075680, Csa02g059020, Csa04g030920, Csa10g011680, Csa09g066130, Csa20g020890, Csa12g025000, Csa05g093500, Csa03g019460, Csa09g004620, Csa09g092260, Csa15g063200, Csa04g042890, Csa04g002890,
Csa16g050730, Csa12g017120, Csa12g009610, Csa14g049260, Csa09g053600, Csa13g006190, Csa06g049680, Csa03g020940, Csa04g049670, Csa18g024480, Csa15g016620, SHW1, Csa07g052150, Csa03g034040, Csa11g003940, Csa13g020610, Csa09g051470, Csa20g003790, Csa06g018930, Csa09g086570, Csa14g053200, Csa03g032490, Csa14g032430, Csa09g087350, Csa10g025180,
Csa02g037450, Csa06g001210, Csa02g075530, Csa04g039440, Csa09g088980, Csa17g020600, Csa07g007770, Csa07g047650, Csa05g015130, Csa18g037010, Csa01g033280, Csa01g012980, Csa20g025720, Csa01g030490, Csa15g034730, Csa11g010740, Csa11g083330, Csa11g010700, Csa17g025760, Csa20g009760, Csa20g002070, Csa18g005510, Csa17g088230, Csa10g001250, Csa03g028780,
Csa16g046830, Csa19g036400, Csa06g006090, Csa11g103320, Csa03g002800, Csa18g020130, Csa05g005540, Csa15g019740, Csa19g012190, Csa15g008750, Csa13g021060, Csa13g013970, Csa11g020140, Csa17g080590, Csa17g055620, Csa05g053560, Csa13g020410, Csa04g008430, Csa06g041270, Csa07g012070, Csa08g048980, Csa13g057410, Csa18g005110, Csa15g079870, Csa06g037530,
Csa19g048120, Csa12g004320, Csa07g011820, Csa08g058350, Csa13g053910, Csa17g005330, Csa01g016420, Csa09g052910, Csa17g092610, Csa09g009020, Csa07g050680, Csa13g007690, Csa11g017430, Csa15g002820, Csa11g012210, Csa11g011220, Csa01g017800, Csa08g053810, Csa06g019120, Csa09g005260, Csa08g006680, Csa07g060110, Csa13g019030, Csa20g016020, Csa05g003740,
Csa05g014850, Csa05g035470, Csa16g044150, Csa04g018600, Csa02g073480, Csa17g019780, Csa15g010980, Csa16g048610, Csa07g051830, Csa09g069130, Csa07g061330, Csa17g097110, Csa11g034950, Csa07g059250, Csa03g027560, Csa14g042500, Csa16g003710, SWI1, Csa14g055800, Csa17g055780, Csa07g011510, Csa04g062360, Csa11g103410, Csa08g013760, Csa13g002750,
Csa08g057910, Csa15g018400, Csa11g001010, Csa04g062020, Csa14g020300, Csa02g037210, Csa07g001800, Csa07g062710, Csa05g014690, Csa09g075240, Csa08g053100, Csa06g020330, Csa06g031210, Csa11g100420, Csa13g029130, Csa10g018710, Csa09g068780, Csa06g023930, Csa10g014750, Csa02g026880, Csa04g029320, Csa20g016010, Csa02g033670, Csa14g023730, Csa01g020450,
Csa20g015320, Csa04g041400, Csa19g054190, Csa10g042720, Csa00441s190, Csa11g030680, Csa16g049820, Csa07g001810, Csa17g010240, Csa11g028210, Csa17g094050, Csa07g011230, Csa19g011330, Csa19g031610, Csa13g009240, Csa12g008690, Csa19g008540, Csa11g101250, Csa15g071710, Csa02g005120, Csa04g003090, Csa15g035960, Csa16g039220, Csa09g072900, Csa13g009400,
Csa20g041130, Csa17g007270, Csa16g037970, Csa07g004780, Csa03g061060, Csa04g034430, Csa10g008790, Csa02g065470, Csa02g067910, Csa01g032310, Csa03g010230, Csa06g016730, Csa13g013420, Csa00669s110, Csa18g018550, Csa08g054540, Csa17g051580, Csa05g016610, Csa16g020390, Csa07g047810, Csa06g022150, Csa12g046780, Csa04g043720, Csa12g069690, Csa16g018930,
Csa01g024640, Csa02g075540, Csa08g024150, Csa11g005030, Csa01g030390, Csa05g009110, Csa10g017810, Csa09g064200, Csa17g022670, Csa13g006400, Csa17g080580, Csa09g091740, Csa13g007890, Csa14g055750, Csa11g067980, Csa13g025740, Csa01g032410, Csa11g071430, Csa00555s160, Csa17g025300, Csa15g019500, Csa11g082620, Csa04g046770, Csa06g038550, Csa15g009510,
Csa09g052300, Csa15g008630, Csa14g011810, Csa05g032100, Csa08g053660, Csa04g053950, Csa10g012940, Csa06g003000, Csa04g043100, Csa17g030610, Csa08g060360, Csa20g071410, Csa16g006290, Csa10g002790, Csa14g025330, Csa10g028520, Csa19g012200, Csa07g007970, Csa17g030670, Csa15g055360, Csa09g042710, Csa19g013030, Csa11g104030, Csa01g010990, Csa03g001300,
Csa16g030440, Csa20g035860, Csa04g011000, Csa08g005520, Csa09g087340, Csa03g062510, Csa15g044530, Csa11g013860, Csa08g039140, Csa02g058220, Csa06g049340, Csa16g045350, Csa17g029390, Csa17g016790, Csa20g008330, Csa09g067510, Csa09g087510, Csa03g046770, Csa17g024480, Csa04g030810, Csa00753s030, Csa20g008380, Csa03g027570, Csa13g024990, Csa09g059020,
Csa19g013940, Csa18g030640, Csa11g071030, Csa06g016760, Csa13g010180, Csa07g056530, Csa02g011170, Csa13g002740, Csa09g086770, Csa06g024520, Csa19g016640, Csa04g038080, Csa09g069760, Csa14g014930, Csa10g016400, Csa02g055390, Csa14g032470, Csa11g012200, Csa16g001760, Csa20g032070, Csa06g033220, Csa03g011670, Csa01g011910, Csa09g094370, Csa07g059560,
Csa18g023500, Csa11g089450, Csa11g064880, Csa18g038820, Csa03g053800, Csa09g096020, Csa10g044680, Csa18g021930, Csa08g004490, Csa14g007530, Csa07g003420, Csa01g025370, Csa09g050040, Csa14g001230, Csa05g016240, Csa02g035560, Csa08g009530, Csa06g031290, Csa08g017590, Csa15g016630, Csa12g022640, Csa05g030530, Csa11g043050, Csa05g092090, BTF3,
Csa10g009730, Csa02g075870, Csa14g020550, Csa18g028820, Csa15g015720, Csa11g070530, Csa12g011360, Csa18g038250, Csa11g088450, Csa12g043050, Csa16g002470, Csa11g032780, Csa09g086090, Csa10g038580, Csa02g076890, Csa14g031960, Csa10g033060, Csa19g014350, Csa19g024490, Csa11g034850, Csa16g050720, Csa01g032260, Csa19g014340, Csa08g006900, Csa14g007620,
Csa14g020400, Csa03g004750, Csa16g031150, Csa04g059360, Csa16g044160, Csa15g078160, Csa20g025880, Csa19g026230, Csa14g038160, Csa19g027500, Csa10g027310, Csa19g036510, Csa18g040650, Csa03g021700, Csa17g034140, Csa01g011590, Csa12g025700, Csa12g061720, Csa09g068750, Csa07g053350, Csa16g044780, Csa16g047350, Csa09g013070, Csa15g032030, Csa20g038540,
Csa20g015390, Csa06g002920, Csa14g020730, Csa10g028130, Csa06g050520, Csa01g041410, Csa04g033460, Csa13g034200, Csa07g043030, Csa02g076210, Csa06g024700, Csa14g009230, Csa05g012620, Csa16g002870, Csa11g020350, Csa11g013280, Csa09g097660, Csa16g005600, Csa02g049480, Csa17g071540, Csa12g026090, Csa19g017010, Csa16g043490, Csa15g015200, Csa01g032400,
Csa10g031500, Csa18g037000, Csa05g007250, Csa12g055390, Csa02g071750, Csa02g011070, Csa08g048560, Csa19g001320, Csa08g043900, Csa06g052120, Csa12g022400, Csa09g048670, Csa04g036250, Csa01g012920, Csa17g025930, Csa11g016640, Csa20g003490, Csa11g033420, Csa14g036780, Csa15g014200, Csa02g075480, Csa02g071900, Csa02g057680, Csa01g030850, Csa14g053210,
Csa04g002950, Csa06g043590, Csa19g054180, Csa15g015190, Csa07g033830, Csa17g069250, Csa16g039230, Csa17g003690, Csa11g103700, Csa09g097010, Csa03g023300, Csa03g014480, Csa08g015140, Csa16g036300, Csa06g052040, Csa20g071400, Csa01g011620, Csa19g006450, Csa11g092670, Csa09g022880, Csa18g002120, Csa10g004380, Csa11g097200, Csa20g018440, Csa15g001740,
Csa10g003490, Csa19g054290, Csa03g032370, Csa08g014720, Csa13g021190, Csa15g009050, Csa02g062390, Csa03g011280, Csa07g039770, Csa19g057880, Csa18g016050, Csa11g053370, Csa10g009820, Csa12g081550, Csa09g005270, Csa20g025890, Csa04g055180, Csa12g016120, Csa15g021690, Csa18g042000, Csa17g092310, Csa17g094090, Csa08g063290
